IMP biosynthesis via salvage pathway in Fusobacterium hominis

Class: Purine metabolism. Proteins placed by automatic annotation (unreviewed entries).

Sub-pathway: IMP from hypoxanthine
Step 1 of 1: hypoxanthine phosphoribosyltransferase (EC 2.4.2.8). Genes: hpt (H9Q81_03880, A0A7G9GYU6)
  GMP + diphosphate = guanine + 5-phospho-alpha-D-ribose 1-diphosphate [RHEA:25424]
  IMP + diphosphate = hypoxanthine + 5-phospho-alpha-D-ribose 1-diphosphate [RHEA:17973]
